A KEGG organism pathway
Organism: Microcella daejeonensis (Prokaryotes > Bacteria > Actinomycetota > Microcella)
Derived from the reference map by orthology, which does not show that the pathway is active here.

[Interactions and regulation (reference wiring, genes placed by orthology)]
- ptsP activates OVN18_02910 [ptsH]/OVN18_07780 [ptsH] by phosphorylation.
- OVN18_02910 [ptsH]/OVN18_07780 [ptsH] activates OVN18_07775 [celA], OVN18_07795 [cmtB]/OVN18_07790 [mtlA] and the complex of OVN18_02510 [ulaC] + OVN18_02505 [ulaB] by phosphorylation.
- OVN18_07795 [cmtB]/OVN18_07790 [mtlA] is linked to D-Mannitol 1-phosphate (relation type not given).
- The complex of OVN18_02510 [ulaC] + OVN18_02505 [ulaB] is linked to L-Ascorbate 6-phosphate (relation type not given).
- OVN18_07775 [celA] is linked to N,N'-Diacetylchitobiose 6'-phosphate/6-Phospho-beta-D-glucosyl-(1,4)-D-glucose (relation type not given).
- OVN18_02910 [ptsH]/OVN18_07780 [ptsH] activates OVN18_02915 [fruA] by phosphorylation.
- OVN18_02920 [fruK] is linked to beta-D-Fructose 1,6-bisphosphate (relation type not given).
- Mannitol is linked to OVN18_07795 [cmtB]/OVN18_07790 [mtlA] (relation type not given).
- Ascorbate is linked to the complex of OVN18_02510 [ulaC] + OVN18_02505 [ulaB] (relation type not given).
- Cellobiose/Chitobiose is linked to OVN18_07775 [celA] (relation type not given).

[Genes]
- ptsP (OVN18_06930): phosphoenolpyruvate--protein phosphotransferase [K08483; EC 2.7.3.9]
- ptsP (OVN18_07785): phosphoenolpyruvate--protein phosphotransferase [K08483; EC 2.7.3.9]
- OVN18_02910: HPr family phosphocarrier protein [K02784]
- OVN18_07780: HPr family phosphocarrier protein [K02784]
- OVN18_07795: PTS sugar transporter subunit IIA [K02798; EC 2.7.1.197]
- OVN18_07790: PTS mannitol transporter subunit IICB [K02800; EC 2.7.1.197]
- OVN18_07775: PTS sugar transporter subunit IIABC [K02760; EC 2.7.1.196, 2.7.1.205]
- OVN18_02510: PTS sugar transporter subunit IIA [K02821; EC 2.7.1.194]
- OVN18_02505: PTS sugar transporter subunit IIB [K02822; EC 2.7.1.194]
- OVN18_02915: fructose-specific PTS transporter subunit EIIC [K02770; EC 2.7.1.202]
- OVN18_02920: 1-phosphofructokinase [K00882; EC 2.7.1.56]

This pathway is Phosphotransferase system (PTS) - Microcella daejeonensis.
KEGG pathway mdb02060
Class: Environmental Information Processing > Membrane transport
